Organism: Setaria italica
Source: MapMan bin assignment (PLAZA 5.0)

Genes assigned to this bin (4):
Seita.4G265200, Seita.5G204800, Seita.7G332900, Seita.8G002200

MapMan bin: Protein translocation > endoplasmic reticulum > co-translational insertion system > Sec61 subcomplex > subunit beta
Identifier: 23.3.1.3.2
Parent bin: Protein translocation > endoplasmic reticulum > co-translational insertion system > Sec61 subcomplex
